Tetrahydrofolylpolyglutamate biosynthesis in Exophiala oligosperma

Class: Cofactor biosynthesis. Proteins placed by automatic annotation (unreviewed entries).

Member: tetrahydrofolate synthase (EC 6.3.2.17). Genes: PV06_05626 (A0A0D2DGC8), PV06_04897 (A0A0D2DMX3)
  (6S)-5,6,7,8-tetrahydrofolyl-(gamma-L-Glu)(n) + L-glutamate + ATP = (6S)-5,6,7,8-tetrahydrofolyl-(gamma-L-Glu)(n+1) + ADP + phosphate + H(+) [RHEA:10580]
Other members. Genes: PV06_09904 (A0A0D2AC97)
